Organism: Acer truncatum
Source: MapMan bin assignment (PLAZA 5.0)

ATPase component SYD/BRM/MINU (3):
Atru.chr4.2520, Atru.chr3.1960, Atru.chr5.516

Component SWI3 (4):
Atru.chr13.1528, Atru.chr5.2998, Atru.chr13.59, Atru.chr6.1852

Component SWP73 (3):
Atru.chr6.2552, Atru.chr6.2560, Atru.chr9.1068

Component ARP7 (1):
Atru.chr11.2614

Component BSH (1):
Atru.chr4.3188

MapMan bin: Chromatin organisation > nucleosome remodeling > SWI/SNF chromatin remodeling complexes > core modules
Identifier: 12.4.1.1
Parent bin: Chromatin organisation > nucleosome remodeling > SWI/SNF chromatin remodeling complexes
Child terms with annotated genes: Chromatin organisation > nucleosome remodeling > SWI/SNF chromatin remodeling complexes > core modules > ATPase component SYD/BRM/MINU (3); Chromatin organisation > nucleosome remodeling > SWI/SNF chromatin remodeling complexes > core modules > component SWI3 (4); Chromatin organisation > nucleosome remodeling > SWI/SNF chromatin remodeling complexes > core modules > component SWP73 (3); Chromatin organisation > nucleosome remodeling > SWI/SNF chromatin remodeling complexes > core modules > component ARP7 (1); Chromatin organisation > nucleosome remodeling > SWI/SNF chromatin remodeling complexes > core modules > component BSH (1)
